RNA polymerase - Sinorhizobium americanum
KEGG pathway same03020
Organism: Sinorhizobium americanum (Prokaryotes > Bacteria > Alphaproteobacteria > Sinorhizobium)
The steps and any description are KEGG's general ones. This genome's genes are matched to them by orthology.
Class: Genetic Information Processing > Transcription

## Genes
* rpoB (SAMCFNEI73_Ch1470): DNA-directed RNA polymerase subunit beta [K03043; EC 2.7.7.6]
* rpoC (SAMCFNEI73_Ch1471): DNA-directed RNA polymerase subunit beta' [K03046; EC 2.7.7.6]
* rpoA (SAMCFNEI73_Ch1502): DNA-directed RNA polymerase subunit alpha [K03040; EC 2.7.7.6]
* rpoZ (SAMCFNEI73_Ch1134): DNA-directed RNA polymerase subunit omega [K03060; EC 2.7.7.6]
